Phagosome - Bacillus rossius redtenbacheri
KEGG pathway bror04145
Organism: Bacillus rossius redtenbacheri (Eukaryotes > Animals > Insects > other Insecta)
Projected from a reference pathway through KEGG orthologs, so not all of it need apply to this organism.
Class: Cellular Processes > Transport and catabolism

Interactions and regulation (reference wiring, genes placed by orthology)
  Rab5 binds Pi3K59F.
  The complex of Dhc64C group (Dhc64C, btv, sw, Dlic) + Rab7 binds the complex of 134527435 [TUBA] group (134527435 [TUBA], 134527667 [TUBA], 134532015 [TUBA], 134535232 [TUBA], 134535783 [TUBA], 134536206 [TUBA], 134536275 [TUBA], 134538178 [TUBA], 134538181 [TUBA]) + 134530227 [TUBB] group (134530227 [TUBB], 134539339 [TUBB], 134539444 [TUBB], 134539446 [TUBB], 134540671 [TUBB], 134540672 [TUBB], 134540829 [TUBB], 134540830 [TUBB], 134540855 [TUBB], 134542101 [TUBB]).
  134527435 [TUBA] group binds 134530227 [TUBB] group.

Genes
  Pi3K59F (134536656): phosphatidylinositol 3-kinase catalytic subunit type 3 [K00914; EC 2.7.1.137]
  fab1 (134530932): 1-phosphatidylinositol 3-phosphate 5-kinase isoform X1 [K00921; EC 2.7.1.150]
  Pi3K92E (134538834): phosphatidylinositol 4,5-bisphosphate 3-kinase catalytic subunit delta isoform isoform X1 [K00922; EC 2.7.1.153]
  134531306: alkaline phosphatase-like [K01077; EC 3.1.3.1]
  134531626: membrane-bound alkaline phosphatase-like [K01077; EC 3.1.3.1]
  134532508: alkaline phosphatase 4-like [K01077; EC 3.1.3.1]
  134537276: alkaline phosphatase, tissue-nonspecific isozyme-like [K01077; EC 3.1.3.1]
  134537533: alkaline phosphatase-like [K01077; EC 3.1.3.1]
  134537534: alkaline phosphatase-like [K01077; EC 3.1.3.1]
  134539036: membrane-bound alkaline phosphatase-like [K01077; EC 3.1.3.1]
  134539556: membrane-bound alkaline phosphatase-like [K01077; EC 3.1.3.1]
  CtsB (134528498): cathepsin B [K01363; EC 3.4.22.1]
  134527488: procathepsin L-like [K01365; EC 3.4.22.15]
  134541908: cathepsin L-like [K01365; EC 3.4.22.15]
  134542332: procathepsin L-like [K01365; EC 3.4.22.15]
  134542372: procathepsin L-like [K01365; EC 3.4.22.15]
  134528466: lysosomal aspartic protease-like [K01379; EC 3.4.23.5]
  134528470: lysosomal aspartic protease-like [K01379; EC 3.4.23.5]
  shi (134527482): dynamin isoform X1 [K01528; EC 3.6.5.5]
  VhaSFD (134533729): V-type proton ATPase subunit H isoform X1 [K02144]
  134535129: V-type proton ATPase catalytic subunit A isoform X1 [K02145; EC 7.1.2.2]
  VhaAC39-1 (134540731): V-type proton ATPase subunit d [K02146]
  Vha55 (134539204): V-type H+-transporting ATPase subunit B [K02147]
  Vha44 (134532611): V-type H+-transporting ATPase subunit C [K02148]
  134528310: V-type H+-transporting ATPase subunit D [K02149]
  Vha26 (134527644): V-type H+-transporting ATPase subunit E [K02150]
  Vha14-1 (134527698): V-type H+-transporting ATPase subunit F [K02151]
  Vha13 (134539350): V-type H+-transporting ATPase subunit G [K02152]
  134530651: V-type H+-transporting ATPase subunit e [K02153]
  Vha100-1 (134528446): V-type proton ATPase 116 kDa subunit a 1 isoform X1 [K02154]
  134535501: V-type proton ATPase 116 kDa subunit a 1-like [K02154]
  134535518: V-type proton ATPase 116 kDa subunit a 1-like isoform X1 [K02154]
  Vha16-1 (134536976): V-type proton ATPase 16 kDa proteolipid subunit c [K02155]
  134536977: V-type proton ATPase 16 kDa proteolipid subunit c-like [K02155]
  134529227: phosphatidylinositol 3-kinase regulatory subunit alpha-like isoform X1 [K02649]
  134534170: phosphatidylinositol 3-kinase regulatory subunit gamma-like [K02649]
  VhaPPA1-1 (134534040): V-type proton ATPase 21 kDa proteolipid subunit c'' [K03661]
  134539431: V-type proton ATPase subunit S1-like [K03662]
  134539432: V-type proton ATPase subunit S1-like [K03662]
  134532134: ras-like GTP-binding protein RhoL isoform X1 [K04392]
  Rac1 (134535483): ras-related protein Rac1 isoform X1 [K04392]
  Mtl (134543357): ras-related C3 botulinum toxin substrate 1 [K04392]
  DCTN1-p150 (134536981): dynactin subunit 1 isoform X1 [K04648]
  Tsp (134533920): cartilage oligomeric matrix protein [K04659]
  134529881: actin, muscle [K05692]
  134535472: actin-5C [K05692]
  134535478: actin, cytoplasmic A3a [K05692]
  134542047: actin, clone 403-like [K05692]
  134528624: integrin beta-PS-like [K05719]
  134531867: integrin beta-PS-like [K05719]
  mys (134536726): integrin beta-PS isoform X1 [K05719]
  134527415: CD63 antigen-like [K06497]
  134530174: CD63 antigen-like [K06497]
  134530175: CD63 antigen-like [K06497]
  134530564: CD63 antigen-like [K06497]
  134532335: tetraspanin-6-like [K06497]
  134533507: 23 kDa integral membrane protein-like isoform X1 [K06497]
  134539079: uncharacterized protein LOC134539079 isoform X1 [K06528]
  134527435: tubulin alpha-3 chain-like [K07374]
  134527667: tubulin alpha-1C chain-like isoform X1 [K07374]
  134532015: tubulin alpha-1 chain [K07374]
  134535232: tubulin alpha-1 chain-like [K07374]
  134535783: tubulin alpha-8 chain-like isoform X1 [K07374]
  134536206: tubulin alpha chain, testis-specific-like [K07374]
  134536275: tubulin alpha-1 chain-like [K07374]
  134538178: tubulin alpha-1D chain-like [K07374]
  134538181: tubulin alpha chain-like isoform X1 [K07374]
  134530227: tubulin beta chain-like [K07375]
  134539339: tubulin beta-1 chain [K07375]
  134539444: tubulin beta chain-like [K07375]
  134539446: tubulin beta chain-like [K07375]
  134540671: tubulin beta chain-like [K07375]
  134540672: tubulin beta chain-like [K07375]
  134540829: tubulin beta chain-like [K07375]
  134540830: tubulin beta chain-like [K07375]
  134540855: tubulin beta chain-like [K07375]
  134542101: tubulin beta chain-like [K07375]
  Rab5 (134535105): ras-related protein Rab-5C [K07888]
  Rab7 (134536226): ras-related protein rab7 [K07897; EC 3.6.5.2]
  Cnx99A (134539388): calnexin [K08054]
  134527756: calreticulin [K08057]
  Vps15 (134537021): phosphoinositide 3-kinase regulatory subunit 4 isoform X1 [K08333; EC 2.7.11.1]
  Atg6 (134535829): beclin-1-like protein isoform X1 [K08334]
  Atg12 (134535496): autophagy protein 12-like [K08336]
  Atg7 (134534336): ubiquitin-like modifier-activating enzyme ATG7 [K08337]
  Atg5 (134545085): autophagy protein 5 isoform X1 [K08339]
  Atg8a (134529572): gamma-aminobutyric acid receptor-associated protein [K08341]
  Atg4b (134529484): cysteine protease ATG4D isoform X1 [K08342; EC 3.4.22.-]
  Atg4a (134536800): cysteine protease ATG4B [K08342; EC 3.4.22.-]
  Atg3 (134535712): ubiquitin-like-conjugating enzyme ATG3 [K08343]
  Syx7 (134540556): syntaxin-12 [K08488]
  Syx18 (134527174): syntaxin-18 [K08492]
  Vamp7 (134531600): vesicle-associated membrane protein 7 [K08515]
  134543296: uncharacterized protein LOC134543296 [K08515]
  Sec22 (134542498): vesicle-trafficking protein SEC22b-B [K08517]
  Sec61beta (134534378): protein transport protein Sec61 subunit beta [K09481]
  Dhc64C (134539371): dynein heavy chain, cytoplasmic isoform X1 [K10413]
  btv (134539674): cytoplasmic dynein 2 heavy chain 1 [K10414]
  sw (134533881): cytoplasmic dynein 1 intermediate chain isoform X1 [K10415]
  Dlic (134540733): cytoplasmic dynein 1 light intermediate chain 2 [K10416]
  134533778: cytoplasmic dynein 2 light intermediate chain 1 [K10417]
  robl (134527919): dynein light chain roadblock-type 2 [K10419]
  134533500: dynein light chain Tctex-type 1-like [K10420]
  Dlc90F (134537388): dynein light chain Tctex-type 1 isoform X1 [K10420]
  DCTN2-p50 (134539724): dynactin subunit 2 [K10424]
  134531826: dynactin subunit 3-like [K10425]
  DCTN4-p62 (134539368): dynactin subunit 4 [K10426]
  DCTN5-p25 (134541891): dynactin subunit 5 [K10427]
  DCTN6-p27 (134530947): dynactin subunit 6 isoform X1 [K10428]
  134537362: microtubule-associated proteins 1A\/1B light chain 3C-like [K10435]
  Sec61alpha (134535099): protein transport protein Sec61 subunit alpha [K10956]
  134535044: aminopeptidase N-like [K11140; EC 3.4.11.2]
  134535157: aminopeptidase N-like [K11140; EC 3.4.11.2]
  134535169: aminopeptidase N-like isoform X1 [K11140; EC 3.4.11.2]
  134535338: aminopeptidase N-like [K11140; EC 3.4.11.2]
  134535380: aminopeptidase N-like [K11140; EC 3.4.11.2]
  134535381: aminopeptidase N-like [K11140; EC 3.4.11.2]
  Hrs (134537700): hepatocyte growth factor-regulated tyrosine kinase substrate isoform X1 [K12182]
  134537675: nitric oxide synthase-like protein [K13240; EC 1.14.13.39]
  Nos (134539792): nitric oxide synthase, salivary gland [K13240; EC 1.14.13.39]
  134529255: vesicle-associated membrane protein 2-like [K13504]
  134529582: vesicle-associated membrane protein 2-like [K13504]
  dsb (134529415): scavenger receptor class B member 1 isoform X1 [K13885]
  emp (134529622): lysosome membrane protein 2 [K13885]
  134532704: protein peste-like [K13885]
  134538532: protein peste-like isoform X1 [K13885]
  134542263: protein peste-like isoform X1 [K13885]
  134540448: lysozyme-like [K13915; EC 3.2.1.17]
  134542554: lysozyme-like [K13915; EC 3.2.1.17]
  Arp1 (134533099): alpha-centractin [K16575]
  Arp10 (134527768): actin-related protein 10 [K16576]
  134543076: autophagy-related protein 16-1-like [K17890]
  Rubicon (134539078): run domain Beclin-1-interacting and cysteine-rich domain-containing protein isoform X1 [K19330]
  Rabex-5 (134540499): rab5 GDP\/GTP exchange factor [K20131]
  Vps11 (134542877): vacuolar protein sorting-associated protein 11 homolog isoform X1 [K20179]
  Vps16A (134538274): vacuolar protein sorting-associated protein 16 homolog [K20180]
  dor (134535005): vacuolar protein sorting-associated protein 18 homolog isoform X1 [K20181]
  car (134533645): vacuolar protein sorting-associated protein 33A isoform X1 [K20182]
  Vps39 (134534304): vam6\/Vps39-like protein [K20183]
  lt (134536200): vacuolar protein sorting-associated protein 41 homolog isoform X1 [K20184]
  Mon1 (134540192): vacuolar fusion protein MON1 homolog A isoform X1 [K20195]
  134540565: UV radiation resistance-associated protein-like isoform X1 [K21249]
  134540485: voltage-gated hydrogen channel 1 [K22644]
  Ccz1 (134530513): vacuolar fusion protein CCZ1 homolog isoform X1 [K27045]
  Gapvd1 (134536130): GTPase-activating protein and VPS9 domain-containing protein 1 isoform X1 [K27566]
